Organism: Acaryochloris marina MBIC11017. Proteins placed by automatic annotation (unreviewed entries).

Sub-pathway: UMP from uracil
Step 1 of 1: uracil phosphoribosyltransferase (EC 2.4.2.9). Genes: upp (AM1_1490, B0C7X6)
  UMP + diphosphate = 5-phospho-alpha-D-ribose 1-diphosphate + uracil [RHEA:13017]

Pathway: UMP biosynthesis via salvage pathway (pyrimidine metabolism) in Acaryochloris marina MBIC11017.
